A KEGG organism pathway
Organism: Flavobacterium flavipigmentatum (Prokaryotes > Bacteria > Bacteroidota > Flavobacterium)
Projected from a reference pathway through KEGG orthologs, so not all of it need apply to this organism.

Reaction sequence 1:
(1) D-Ribulose 5-phosphate <=> D-Arabinose 5-phosphate. D-Arabinose 5-phosphate <=> D-Ribulose 5-phosphate (R01530, EC 5.3.1.13). Catalysed by arabinose-5-phosphate isomerase: LNP22_01730.
(2) D-Arabinose 5-phosphate => 3-Deoxy-D-manno-octulosonate 8-phosphate. 3-Deoxy-D-manno-octulosonate 8-phosphate + Orthophosphate <=> Phosphoenolpyruvate + D-Arabinose 5-phosphate + H2O (R03254, EC 2.5.1.55). Catalysed by 2-dehydro-3-deoxyphosphooctonate aldolase (KDO 8-P synthase): kdsA (LNP22_15365).
(3) 3-Deoxy-D-manno-octulosonate 8-phosphate => 3-Deoxy-D-manno-octulosonate. 3-Deoxy-D-manno-octulosonate 8-phosphate + H2O <=> 3-Deoxy-D-manno-octulosonate + Orthophosphate (R03350, EC 3.1.3.45). Catalysed by 3-deoxy-D-manno-octulosonate 8-phosphate phosphatase (KDO 8-P phosphatase): LNP22_13755.
(4) 3-Deoxy-D-manno-octulosonate => CMP-3-deoxy-D-manno-octulosonate. CTP + 3-Deoxy-D-manno-octulosonate <=> Diphosphate + CMP-3-deoxy-D-manno-octulosonate (R03351, EC 2.7.7.38). Catalysed by 3-deoxy-manno-octulosonate cytidylyltransferase (CMP-KDO synthetase): kdsB (LNP22_16050).

Reaction sequence 2:
(1) D-Glucose 1-phosphate => dTDP-glucose. dTTP + D-Glucose 1-phosphate <=> Diphosphate + dTDP-glucose (R02328, EC 2.7.7.24). Catalysed by glucose-1-phosphate thymidylyltransferase: rfbA (LNP22_01910), LNP22_05440, LNP22_11110.
(2) dTDP-glucose => dTDP-4-oxo-6-deoxy-D-glucose. dTDP-glucose <=> dTDP-4-oxo-6-deoxy-D-glucose + H2O (R06513, EC 4.2.1.46). Catalysed by dTDP-glucose 4,6-dehydratase: rfbB (LNP22_02040), LNP22_05270.
(3) dTDP-4-oxo-6-deoxy-D-glucose <=> dTDP-4-dehydro-beta-L-rhamnose (R06514, EC 5.1.3.13). Catalysed by dTDP-4-dehydrorhamnose 3,5-epimerase: rfbC (LNP22_01920).
(4) dTDP-4-dehydro-beta-L-rhamnose => dTDP-L-rhamnose. dTDP-L-rhamnose + NADP+ <=> dTDP-4-dehydro-beta-L-rhamnose + NADPH + H+ (R02777, EC 1.1.1.133). Catalysed by dTDP-4-dehydrorhamnose reductase: rfbD (LNP22_01915).

Reaction sequence 3:
(1) UDP-N-acetyl-alpha-D-glucosamine => UDP-2-acetamido-2,6-dideoxy-beta-L-arabino-hexos-4-ulose. UDP-N-acetyl-alpha-D-glucosamine <=> UDP-2-acetamido-2,6-dideoxy-beta-L-arabino-hexos-4-ulose + H2O (R09697, EC 4.2.1.115). Catalysed by UDP-N-acetylglucosamine 4,6-dehydratase: LNP22_01970.
(2) UDP-2-acetamido-2,6-dideoxy-beta-L-arabino-hexos-4-ulose <=> UDP-2-acetamido-2,6-dideoxy-beta-L-lyxo-4-hexulose (R12553, EC 1.1.1.367). Catalysed by UDP-2-acetamido-2,6-beta-L-arabino-hexul-4-ose reductase: LNP22_01955.
(3) UDP-2-acetamido-2,6-dideoxy-beta-L-lyxo-4-hexulose => UDP-2-acetamido-2,6-dideoxy-beta-L-talose. UDP-2-acetamido-2,6-dideoxy-beta-L-lyxo-4-hexulose + NADPH + H+ <=> UDP-2-acetamido-2,6-dideoxy-beta-L-talose + NADP+ (R12552, EC 1.1.1.367). Catalysed by UDP-2-acetamido-2,6-beta-L-arabino-hexul-4-ose reductase: LNP22_01955.
(4) UDP-2-acetamido-2,6-dideoxy-beta-L-talose <=> UDP-N-acetyl-beta-L-fucosamine (R10676, EC 5.1.3.28). Catalysed by UDP-N-acetyl-L-fucosamine synthase: wecB (LNP22_01950).

Reaction sequence 4:
(1) UDP-N-acetyl-alpha-D-glucosamine => UDP-N-acetyl-2-amino-2-deoxy-D-glucuronate. UDP-N-acetyl-alpha-D-glucosamine + 2 NAD+ + H2O <=> UDP-N-acetyl-2-amino-2-deoxy-D-glucuronate + 2 NADH + 2 H+ (R00421, EC 1.1.1.136). Catalysed by UDP-N-acetyl-D-glucosamine/UDP-N-acetyl-D-galactosamine dehydrogenase: LNP22_02025, LNP22_02050.
(2) UDP-N-acetyl-2-amino-2-deoxy-D-glucuronate <=> UDP-N-acetyl-D-galactosaminuronic acid (R08706, EC 5.1.3.45). Catalysed by UDP-N-acetylglucosamine/UDP-N-acetyl-alpha-D-glucosaminouronate 4-epimerase: LNP22_02065.
(3) From the substrate of step 1: UDP-N-acetyl-alpha-D-glucosamine <=> UDP-N-acetyl-D-galactosamine (R00418, EC 5.1.3.7). Catalysed by UDP-N-acetylglucosamine/UDP-N-acetyl-alpha-D-glucosaminouronate 4-epimerase: LNP22_02065.
(4) UDP-N-acetyl-D-galactosamine => UDP-N-acetyl-D-galactosaminuronic acid. UDP-N-acetyl-D-galactosamine + 2 NAD+ + H2O <=> UDP-N-acetyl-D-galactosaminuronic acid + 2 NADH + 2 H+ (R06894, EC 1.1.1.-). Catalysed by UDP-N-acetyl-D-glucosamine/UDP-N-acetyl-D-galactosamine dehydrogenase: LNP22_02025, LNP22_02050.

Reaction sequence 5 (genes listed for only part of it):
(1) UDP-N-acetyl-alpha-D-glucosamine => N-Acetyl-D-mannosamine. UDP-N-acetyl-alpha-D-glucosamine + H2O <=> N-Acetyl-D-mannosamine + UDP (R00414, EC 3.2.1.183). Catalysed by UDP-N-acetylglucosamine 2-epimerase (hydrolysing): neuC (LNP22_01840).
(2) N-Acetyl-D-mannosamine => N-Acetylneuraminate. N-Acetylneuraminate + Orthophosphate <=> N-Acetyl-D-mannosamine + Phosphoenolpyruvate + H2O (R01804, EC 2.5.1.56). Catalysed by N-acetylneuraminate synthase: LNP22_01850.
(3) N-Acetylneuraminate <=> CMP-N-acetylneuraminate. Reaction R01117. No gene is listed for this step.

Further reactions:
- UDP-glucose => UDP-glucuronate. UDP-glucose + H2O + 2 NAD+ <=> UDP-glucuronate + 2 NADH + 2 H+ (R00286, EC 1.1.1.22). Catalysed by UDPglucose 6-dehydrogenase: LNP22_02060.
- N-Acetyl-D-mannosamine 6-phosphate <=> N-Acetylneuraminate 9-phosphate. N-Acetylneuraminate 9-phosphate + Orthophosphate <=> N-Acetyl-D-mannosamine 6-phosphate + Phosphoenolpyruvate + H2O (R04435, EC 2.5.1.56). Catalysed by N-acetylneuraminate synthase: LNP22_01850.
- UDP-2-acetamido-2-deoxy-alpha-D-ribo-hex-3-uluronate => UDP-2-acetamido-3-amino-2,3-dideoxy-alpha-D-glucuronate. UDP-2-acetamido-2-deoxy-alpha-D-ribo-hex-3-uluronate + L-Glutamate <=> UDP-2-acetamido-3-amino-2,3-dideoxy-alpha-D-glucuronate + 2-Oxoglutarate (R10141, EC 2.6.1.98). Catalysed by UDP-2-acetamido-2-deoxy-ribo-hexuluronate aminotransferase: LNP22_08370.
- UDP-N-acetyl-alpha-D-glucosamine <=> UDP-N-acetyl-D-mannosamine (R00420, EC 5.1.3.14). Catalysed by UDP-N-acetylglucosamine 2-epimerase (non-hydrolysing): wecB (LNP22_05285).
- D-Mannose 1-phosphate <=> GDP-mannose. GTP + D-Mannose 1-phosphate <=> Diphosphate + GDP-mannose (R00885, EC 2.7.7.13). Catalysed by mannose-1-phosphate guanylyltransferase: LNP22_02045.

This pathway is O-Antigen nucleotide sugar biosynthesis - Flavobacterium flavipigmentatum.
KEGG pathway ffv00541
Class: Metabolism > Glycan biosynthesis and metabolism

Modules complete in this genome:
- CMP-KDO biosynthesis, ribulose-5P => CMP-KDO (M00063)
- dTDP-L-Rha biosynthesis, Glc-1P => dTDP-L-Rha (M00793)
- UDP-L-FucNAc biosynthesis, UDP-GlcNAc => UDP-L-FucNAc (M00923)
- UDP-GalNAcA biosynthesis, UDP-GlcNAc => UDP-GalNAcA (M01036)
